# External stimuli response > pathogen > defense mechanisms > systemic acquired resistance (SAR) > pipecolic acid metabolism > aminotransferase (ALD1)

Organism: Trifolium pratense
Source: MapMan bin assignment (PLAZA 5.0)

Genes assigned to this bin (1):
- TPR.G13611

Identifier: 26.9.3.1.5.1
Parent bin: External stimuli response > pathogen > defense mechanisms > systemic acquired resistance (SAR) > pipecolic acid metabolism
